L-isoleucine biosynthesis in Vibrio superstes NBRC 103154

Class: Amino-acid biosynthesis. Proteins placed by automatic annotation (unreviewed entries).

Sub-pathway: 2-oxobutanoate from L-threonine
Step 1 of 1: threonine ammonia-lyase (EC 4.3.1.19). Genes: ilvA (VSU01S_33950, A0A511QUV8)
  L-threonine = 2-oxobutanoate + NH4(+) [RHEA:22108]

Sub-pathway: L-isoleucine from 2-oxobutanoate
Step 1 of 4: acetolactate synthase (EC 2.2.1.6). Genes: ilvH (VSU01S_05680, A0A511QLY5), VSU01S_05670 (A0A511QP53), VSU01S_33910 (A0A511QWN8)
  2 pyruvate + H(+) = (2S)-2-acetolactate + CO2 [RHEA:25249]
Step 2 of 4: ketol-acid reductoisomerase (NADP(+)) (EC 1.1.1.86); ketol-acid reductoisomerase [NAD(P)(+)] (EC 1.1.1.383). Genes: ilvC (VSU01S_39150, A0A511QWC3)
  (2R)-2,3-dihydroxy-3-methylbutanoate + NADP(+) = (2S)-2-acetolactate + NADPH + H(+) [RHEA:22068]
  (2R,3R)-2,3-dihydroxy-3-methylpentanoate + NADP(+) = (S)-2-ethyl-2-hydroxy-3-oxobutanoate + NADPH + H(+) [RHEA:13493]
Step 3 of 4: dihydroxy-acid dehydratase (EC 4.2.1.9). Genes: ilvD (VSU01S_33940, A0A511QUW1)
  (2R)-2,3-dihydroxy-3-methylbutanoate = 3-methyl-2-oxobutanoate + H2O [RHEA:24809]
  (2R,3R)-2,3-dihydroxy-3-methylpentanoate = (S)-3-methyl-2-oxopentanoate + H2O [RHEA:27694]
Step 4 of 4: branched-chain-amino-acid transaminase (EC 2.6.1.42). Genes: ilvE (VSU01S_33930, A0A511QUW4)
  L-isoleucine + 2-oxoglutarate = (S)-3-methyl-2-oxopentanoate + L-glutamate [RHEA:24801]
  L-leucine + 2-oxoglutarate = 4-methyl-2-oxopentanoate + L-glutamate [RHEA:18321]
  L-valine + 2-oxoglutarate = 3-methyl-2-oxobutanoate + L-glutamate [RHEA:24813]
